Organism: Rattus norvegicus (translated from human by orthology)
Evidence: text mining, prediction, high-throughput screens or automatic expansion of pathway diagrams; not curated as such by hand

Text-mined or predicted regulation:
1. Nfe2l2 (Nuclear factor erythroid 2-related factor 2) regulates transcription of [this gene product] [PAZAR, DoRothEA confidence D; PMID 16217041]
2. Transcription factors without a cited paper, each regulates transcription of [this gene product]: A6JL80, A6KC47, Ets1, Fos, Foxa1, Hnf4a, Mitf, Tfap2c [PAZAR, DoRothEA confidence D]; A6JNT8, Bclaf1, Jund, Maff, Sin3a, Tal1, Tbp [ENCODE-proximal]; Ep300 [ENCODE-distal]; Etv4, Pax6, Six5, Usf2 [ReMap, DoRothEA confidence D]; Rxra [IntAct, DoRothEA confidence D]; Spi1 [ARACNe-GTEx, ENCODE-proximal, IntAct, DoRothEA confidence D]

Target: Ftl1-ps14
Identifier: A0A8I6GIG4